Organism: Bartonella australis AUST/NH1. Proteins placed by automatic annotation (unreviewed entries).

Sub-pathway: pyridoxine 5'-phosphate from D-erythrose 4-phosphate
Step 4 of 5: 4-hydroxythreonine-4-phosphate dehydrogenase (EC 1.1.1.262). Genes: pdxA (BAnh1_04670, M1NSM9)
  4-(phosphooxy)-L-threonine + NAD(+) = 3-amino-2-oxopropyl phosphate + CO2 + NADH [RHEA:32275]
Step 5 of 5: pyridoxine 5'-phosphate synthase (EC 2.6.99.2). Genes: pdxJ (BAnh1_08100, M1NTP6)
  3-amino-2-oxopropyl phosphate + 1-deoxy-D-xylulose 5-phosphate = pyridoxine 5'-phosphate + phosphate + 2 H2O + H(+) [RHEA:15265]

Pathway: pyridoxine 5'-phosphate biosynthesis (cofactor biosynthesis) in Bartonella australis AUST/NH1.
